Arginine and proline metabolism in Parasynechococcus marenigrum WH 8102
Subsystem of KBase model GCF_000195975.1, a genome-scale metabolic model of Parasynechococcus marenigrum WH 8102. It holds 17 reactions and 14 genes.
The model file names no subsystems; reactions are grouped by the subsystem or pathway that their identifiers have in BiGG, VMH, KEGG or MetaCyc, so a group may be only a fragment of its pathway.

- 2-Oxoglutarate + N-Acetylornithine <-> L-Glutamate + 2-Acetamido-5-oxopentanoate in the cytosol. N2-Acetyl-L-ornithine:2-oxoglutarate aminotransferase (EC 2.6.1.11), encoded by TX72_RS08240 and TX72_RS08755.
- ATP + L-Glutamate <-> ADP + L-Glutamyl 5-phosphate in the cytosol. ATP:L-glutamate 5-phosphotransferase (EC 2.7.2.11), encoded by TX72_RS03835.
- NADPH + H+ + L-Glutamyl 5-phosphate -> NADP + Phosphate + L-Glutamate5-semialdehyde in the cytosol. L-glutamate-5-semialdehyde:NADP+ 5-oxidoreductase (phosphorylating) (EC 1.2.1.41), encoded by TX72_RS07465.
- L-Glutamate5-semialdehyde -> H2O + H+ + 1-Pyrroline-5-carboxylate in the cytosol. L-glutamate 5-semialdehyde dehydratase (spontaneous), no gene assigned.
- NADP + L-Proline <-> NADPH + 2 H+ + 1-Pyrroline-5-carboxylate in the cytosol. L-Proline:NADP+ 5-oxidoreductase (EC 1.5.1.2), encoded by TX72_RS03225.
- NAD + L-Proline <-> NADH + 2 H+ + 1-Pyrroline-5-carboxylate in the cytosol. L-Proline:NAD+ 5-oxidoreductase (EC 1.5.1.2), encoded by TX72_RS03225.
- Acetyl-CoA + L-Glutamate -> CoA + H+ + N-Acetyl-L-glutamate in the cytosol. Acetyl-CoA:L-glutamate N-acetyltransferase (EC 2.3.1.1), encoded by TX72_RS11885.
- L-Glutamate + N-Acetylornithine <-> Ornithine + N-Acetyl-L-glutamate in the cytosol. N2-Acetyl-L-ornithine:L-glutamate N-acetyltransferase (EC 2.3.1.35), encoded by TX72_RS11885.
- Ornithine + Carbamoylphosphate -> Phosphate + H+ + Citrulline in the cytosol. Carbamoyl-phosphate:L-ornithine carbamoyltransferase (EC 2.1.3.3), encoded by TX72_RS07985.
- ATP + N-Acetyl-L-glutamate <-> ADP + n-acetylglutamyl-phosphate in the cytosol. ATP:N-acetyl-L-glutamate 5-phosphotransferase (EC 2.7.2.8), encoded by TX72_RS08970.
- NADPH + H+ + n-acetylglutamyl-phosphate -> NADP + Phosphate + 2-Acetamido-5-oxopentanoate in the cytosol. N-acetyl-L-glutamate-5-semialdehyde:NADP+ 5-oxidoreductase (phosphrylating) (EC 1.2.1.38), encoded by TX72_RS06330.
- H2O + 4-Guanidinobutanamide -> NH3 + 4-Guanidinobutanoate in the cytosol. 4-Guanidinobutanamide amidohydrolase (EC 3.5.1.4), encoded by TX72_RS05025.
- L-Arginine + H+ -> CO2 + Agmatine in the cytosol. L-arginine carboxy-lyase (agmatine-forming) (EC 4.1.1.19), encoded by TX72_RS11920.
- H2O + Agmatine -> Urea + Putrescine in the cytosol. Agmatine amidinohydrolase (EC 3.5.3.11), encoded by TX72_RS12260.
- H2O + NADP + 4-Aminobutanal -> NADPH + 2 H+ + GABA in the cytosol. 4-Aminobutyraldehyde:NAD+ oxidoreductase (EC 1.2.1.3), encoded by TX72_RS09830.
- O2 + 2-Oxoglutarate + L-Proline -> CO2 + Succinate + trans-4-Hydroxy-L-proline in the cytosol. L-Proline,2-oxoglutarate:oxygen oxidoreductase (4-hydroxylating) (EC 1.14.11.2, 1.14.11.57), encoded by TX72_RS11895.
- H2O + NAD + 4-Aminobutanal -> NADH + 2 H+ + GABA in the cytosol. 4-aminobutanal:NAD+ 1-oxidoreductase (EC 1.2.1.-, 1.2.1.19, 1.2.1.3), encoded by TX72_RS09830.